Organism: Microlunatus phosphovorus NM-1. Proteins placed by automatic annotation (unreviewed entries).

Other members. Genes: pgsA (MLP_21080, F5XDU9)

Pathway: phospholipid metabolism (lipid metabolism) in Microlunatus phosphovorus NM-1.
